EMBL GEMs Dendrosporobacter quercicolus DSM 1736: Transport, Outer Membrane
Organism: Dendrosporobacter quercicolus DSM 1736
20 reactions and 4 genes.
The model file names no subsystems; reactions are grouped by the subsystem or pathway that their identifiers have in BiGG, VMH, KEGG or MetaCyc, so a group may be only a fragment of its pathway.

1. 1,3-propanediol transporter via diffusion (extracellular to periplasm) (13PPDtex)
   1,3-Propanediol [extracellular space] ⇌ 1,3-Propanediol [periplasm]

2. 3,4DHBZt2 (3_4DHBZt2)
   3,4-Dihydroxybenzoate [extracellular space] ⇌ 3,4-Dihydroxybenzoate [periplasm]

3. 3-methylbutanoic acid transport via diffusion (extracellular to periplasm) (3MBtex)
   3-Methylbutanoic acid [extracellular space] ⇌ 3-Methylbutanoic acid [periplasm]
   Genes: WP_092074618.1

4. 4-hydroxybenzaldehyde transport via diffusion (extracellular to periplasm) (4HBALDtex)
   4-Hydroxybenzaldehyde [extracellular space] ⇌ 4-Hydroxybenzaldehyde [periplasm]
   Genes: WP_092074618.1

5. 4-Hydroxybenzoate transport (extracellular) (4HBZtex)
   4-Hydroxybenzoate [extracellular space] ⇌ 4-Hydroxybenzoate [periplasm]
   Genes: WP_092074618.1

6. Arsenate transporter (extracellular to periplasm) (ASO4tex)
   Arsenate [extracellular space] ⇌ Arsenate [periplasm]
   Genes: WP_092074618.1

7. Butanol transport via diffusion (extracellular to periplasm) (BTOHtex)
   Butanol [extracellular space] ⇌ Butanol [periplasm]
   Genes: WP_092074618.1

8. Benzaldehyde transport via diffusion (Extra-organism to periplasm) (BZALtex)
   Benzaldehyde [periplasm] ⇌ Benzaldehyde [extracellular space]
   Genes: WP_092074618.1

9. Benzoate transport via diffusion (extracellular to periplasm) (BZtex)
   Benzoate [extracellular space] ⇌ Benzoate [periplasm]
   Genes: WP_092074618.1

10. Cromate transport via diffusion (extracellular to periplasm) (CRO4tex)
   Chromate [extracellular space] ⇌ Chromate [periplasm]
   Genes: WP_092074618.1

11. Guanine transport via diffusion (extracellular to periplasm) (GUAtex)
   Guanine [extracellular space] ⇌ Guanine [periplasm]
   Genes: WP_092074618.1

12. 4-hydroxyphenylacetate transport via diffusion (extracellular to periplasm) (HPAtex)
   4-Hydroxyphenylacetate [extracellular space] ⇌ 4-Hydroxyphenylacetate [periplasm]

13. Isobutyrate transport via diffusion (extracellular to periplasm) (IBTtex)
   Isobutyrate [extracellular space] ⇌ Isobutyrate [periplasm]
   Genes: WP_092074618.1

14. KDO(2)-lipid IV A transport via vector (periplasm to extracellular) (K2L4Atex)
   KDO(2)-lipid IV(A) [periplasm] → KDO(2)-lipid IV(A) [extracellular space]

15. Protoheme transport irreversible out via diffusion (periplasm to extracellular) (PHEMEtiex)
   Protoheme [periplasm] → Protoheme [extracellular space]

16. Toluene  outer membrane porin transport (TOLtex)
   Toluene [extracellular space] ⇌ Toluene [periplasm]
   Genes: WP_092074618.1

17. Novobiocin transport via diffusion (extracellular to periplasm) (NOVBCNtex)
   Novobiocin [extracellular space] ⇌ Novobiocin [periplasm]
   Genes: none (spontaneous)

18. Novobiocin transport via TolC system (NOVBCNtpp)
   H+ [periplasm] + Novobiocin [periplasm] → H+ [cytosol] + Novobiocin [extracellular space]
   Genes: WP_092070331.1 and WP_092071074.1 and WP_092071996.1

19. Rifampin transport via diffusion (extracellular to periplasm) (RFAMPtex)
   Rifampin [extracellular space] ⇌ Rifampin [periplasm]
   Genes: none (spontaneous)

20. Rifampin transport via TolC system (RFAMPtpp)
   H+ [periplasm] + Rifampin [periplasm] → H+ [cytosol] + Rifampin [extracellular space]
   Genes: WP_092070331.1 and WP_092071074.1 and WP_092071996.1